Organism: Bos taurus

Ligands in cell-cell communication lists:
1. BGLAP (Osteocalcin): listed by ConnectomeDB2025; inferred from the human pair; PMID 27673554
2. SHBG: listed by ConnectomeDB2025; inferred from the human pair; PMID 27673554, 31857654

Receptor: GPRC6A
Protein name: G protein-coupled receptor family C group 6 member A